(S)-allantoin degradation in Alkalihalobacillus alcalophilus ATCC 27647 = CGMCC 1.3604

Class: Nitrogen metabolism. Proteins placed by automatic annotation (unreviewed entries).

Sub-pathway: allantoate from (S)-allantoin
Step 1 of 1: allantoinase (EC 3.5.2.5). Genes: allB (BALCAV_0202595, A0A094WM49)
  (S)-allantoin + H2O = allantoate + H(+) [RHEA:17029]
